EMBL GEMs Bacillus fumarioli NBRC 102428: Glyoxylate Metabolism
Organism: Bacillus fumarioli NBRC 102428
4 reactions and 2 genes.
The model file names no subsystems; reactions are grouped by the subsystem or pathway that their identifiers have in BiGG, VMH, KEGG or MetaCyc, so a group may be only a fragment of its pathway.

- ATP + (R)-Glycerate -> 3-Phospho-D-glycerate + ADP + H+ in the cytosol. Glycerate kinase (EC 2.7.1.31), encoded by WP_066370648.1.
- Glyoxylate + H+ + NADH -> Glycolate + NAD+ in the cytosol. Glycolate dehydrogenase (NAD) (EC 1.1.1.79), encoded by WP_066366007.1.
- Glyoxylate + H+ + NADPH -> Glycolate + NADP+ in the cytosol. Glycolate dehydrogenase (NADP) (EC 1.1.1.79), encoded by WP_066366007.1.
- ATP + CoA + Oxalate -> AMP + Oxalyl-CoA + Diphosphate in the cytosol. OXACOAL (EC 6.2.1.8), no gene assigned.

Genes: WP_066370648.1, WP_066366007.1